Organism: Raphanus sativus. Proteins placed by automatic annotation (unreviewed entries).

Sub-pathway: phosphatidylethanolamine from CDP-diacylglycerol
Step 1 of 2: CDP-diacylglycerol--serine O-phosphatidyltransferase (EC 2.7.8.8). Genes: LOC108806457 (A0A6J0JET4), LOC108821957 (A0A6J0KRL7)
  a CDP-1,2-diacyl-sn-glycerol + L-serine = a 1,2-diacyl-sn-glycero-3-phospho-L-serine + CMP + H(+) [RHEA:16913]
Step 2 of 2: phosphatidylserine decarboxylase (EC 4.1.1.65). Genes: LOC108818165 (A0A6J0KGA4), LOC108828376 (A0A6J0LBI6)
  a 1,2-diacyl-sn-glycero-3-phospho-L-serine + H(+) = a 1,2-diacyl-sn-glycero-3-phosphoethanolamine + CO2 [RHEA:20828]

Sub-pathway: phosphatidylethanolamine from ethanolamine
Step 2 of 3: ethanolamine-phosphate cytidylyltransferase (EC 2.7.7.14). Genes: LOC108811638 (A0A6J0JUL0), LOC108843918 (A0A6J0MKB0), LOC108855456 (A0A6J0NJR1)
  phosphoethanolamine + CTP + H(+) = CDP-ethanolamine + diphosphate [RHEA:24592]

Pathway: phosphatidylethanolamine biosynthesis (phospholipid metabolism) in Raphanus sativus.
